(R)-mevalonate degradation in Aurantibacter aestuarii

Class: Metabolic intermediate metabolism. Proteins placed by automatic annotation (unreviewed entries).

Sub-pathway: (S)-3-hydroxy-3-methylglutaryl-CoA from (R)-mevalonate
Step 1 of 1: hydroxymethylglutaryl-CoA reductase (EC 1.1.1.88). Genes: C7H52_00075 (A0A2T1NFP5)
  (R)-mevalonate + 2 NAD(+) + CoA = (3S)-3-hydroxy-3-methylglutaryl-CoA + 2 NADH + 2 H(+) [RHEA:14833]
